A KEGG organism pathway
Organism: Actinomyces weissii (Prokaryotes > Bacteria > Actinomycetota > Actinomyces)
Derived from the reference map by orthology, which does not show that the pathway is active here.

## Reaction sequence 1
1. Tetrahydrofolate <=> 5,10-Methylenetetrahydrofolate. 5,10-Methylenetetrahydrofolate + Glycine + H2O <=> Tetrahydrofolate + L-Serine (R00945, EC 2.1.2.1). Catalysed by glycine hydroxymethyltransferase: JG540_03050.
2. 5,10-Methylenetetrahydrofolate <=> 5,10-Methenyltetrahydrofolate. 5,10-Methylenetetrahydrofolate + NADP+ <=> 5,10-Methenyltetrahydrofolate + NADPH (R01220, EC 1.5.1.5). Catalysed by methylenetetrahydrofolate dehydrogenase (NADP+) / methenyltetrahydrofolate cyclohydrolase: JG540_03055.
3. 5,10-Methenyltetrahydrofolate <=> 10-Formyltetrahydrofolate. 5,10-Methenyltetrahydrofolate + H2O <=> 10-Formyltetrahydrofolate + H+ (R01655, EC 3.5.4.9). Catalysed by methylenetetrahydrofolate dehydrogenase (NADP+) / methenyltetrahydrofolate cyclohydrolase: JG540_03055.
4. 10-Formyltetrahydrofolate <=> Tetrahydrofolate. Tetrahydrofolate + Formate + ATP <=> ADP + Orthophosphate + 10-Formyltetrahydrofolate (R00943, EC 6.3.4.3). Catalysed by formate--tetrahydrofolate ligase: JG540_03950.

## Further reactions
* L-Methionine => S-Adenosyl-L-methionine. Orthophosphate + Diphosphate + S-Adenosyl-L-methionine <=> ATP + L-Methionine + H2O (R00177, EC 2.5.1.6). Catalysed by S-adenosylmethionine synthetase: JG540_05120.
* 5,10-Methylenetetrahydrofolate <=> Dihydrofolate. dUMP + 5,10-Methylenetetrahydrofolate <=> Dihydrofolate + dTMP (R02101, EC 2.1.1.45). Catalysed by thymidylate synthase: JG540_03300.
* Dihydrofolate <=> Tetrahydrofolate. Tetrahydrofolate + NAD+ <=> Dihydrofolate + NADH + H+ (R00936, EC 1.5.1.3). Catalysed by dihydrofolate reductase: JG540_03295.
* Dihydrofolate <=> Tetrahydrofolate. Tetrahydrofolate + NADP+ <=> Dihydrofolate + NADPH + H+ (R00939, EC 1.5.1.3). Catalysed by dihydrofolate reductase: JG540_03295.
* Folinic acid => 5,10-Methenyltetrahydrofolate. ATP + Folinic acid + H+ <=> ADP + Orthophosphate + 5,10-Methenyltetrahydrofolate (R02301, EC 6.3.3.2). Catalysed by 5-formyltetrahydrofolate cyclo-ligase: JG540_09045.
* 10-Formyltetrahydrofolate => Tetrahydrofolate. 10-Formyltetrahydrofolate + H2O <=> Formate + Tetrahydrofolate (R00944, EC 3.5.1.10). Catalysed by formyltetrahydrofolate deformylase: purU (JG540_02970).
* 10-Formyltetrahydrofolate <=> Tetrahydrofolate. 10-Formyltetrahydrofolate + 1-(5'-Phosphoribosyl)-5-amino-4-imidazolecarboxamide <=> Tetrahydrofolate + 1-(5'-Phosphoribosyl)-5-formamido-4-imidazolecarboxamide (R04560, EC 2.1.2.3). Catalysed by phosphoribosylaminoimidazolecarboxamide formyltransferase / IMP cyclohydrolase: purH (JG540_07550).
* Folate => Tetrahydrofolate. Tetrahydrofolate + 2 NAD+ <=> Folate + 2 NADH + 2 H+ (R00937, EC 1.5.1.3). Catalysed by dihydrofolate reductase: JG540_03295.
* Folate => Tetrahydrofolate. Tetrahydrofolate + 2 NADP+ <=> Folate + 2 NADPH + 2 H+ (R00940, EC 1.5.1.3). Catalysed by dihydrofolate reductase: JG540_03295.
* Folate <=> Dihydrofolate. Dihydrofolate + NAD+ <=> Folate + NADH + H+ (R02235, EC 1.5.1.3). Catalysed by dihydrofolate reductase: JG540_03295.
* Folate <=> Dihydrofolate. Dihydrofolate + NADP+ <=> Folate + NADPH + H+ (R02236, EC 1.5.1.3). Catalysed by dihydrofolate reductase: JG540_03295.

## Other genes on the map
* lpdA (JG540_04740): dihydrolipoyl dehydrogenase [K00382; EC 1.8.1.4]

The pathway described above: One carbon pool by folate - Actinomyces weissii
KEGG pathway awe00670
Class: Metabolism > Metabolism of cofactors and vitamins

## Modules complete in this genome
* C1-unit interconversion, prokaryotes (M00140)
